Organism: Smittium mucronatum. Proteins placed by automatic annotation (unreviewed entries).

Other members. Genes: AYI68_g234 (A0A1R0H900)

Pathway: FMN biosynthesis (cofactor biosynthesis) in Smittium mucronatum.
